Coenzyme metabolism > biotin biosynthesis > bifunctional diaminopelargonic acid (DAPA) aminotransferase and dethiobiotin synthetase
Tripterygium wilfordii, MapMan bin assignment (PLAZA 5.0)

Identifier: 7.6.2
Parent bin: Coenzyme metabolism > biotin biosynthesis

Genes assigned to this bin (1):
- TWI34G1047
